EMBL GEMs Amphibacillus xylanus NBRC 15112: Exchange and demand reactions
Organism: Amphibacillus xylanus NBRC 15112
129 reactions.

Boundary reactions, extracellular space, both ways: (S)-Propane-1,2-diol; D-Glucose; H2O; H+; Bicarbonate; 2 Hydroxymethyl phenol; 2-Phosphoglycolate; L-Leucine; 3-Methylbutanoic acid; L-alanine-D-glutamate-meso-2,6-diaminoheptanedioate; L-Alanine; Chloride; L-Arabinose; L Arabinitol; 4-Aminobutanoate; Acetaldehyde; Acetate; Phosphate; Riboflavin; Ammonium; D-Alanyl-D-alanine; D-Alanine; Glycine; L-Arginine; Maltose; Maltotriose; N-Acetyl-D-glucosamine(anhydrous)N-Acetylmuramic acid; Fe3+; Arbutin; Ornithine; Arsenite; Arsenate; Potassium; L-Proline; Cellobiose; Methanol; Alpha Methyl D glucoside; Beta Methylglucoside; Butyrate (n-C4:0); Benzoate; Calcium; Cellulose (n=6 repeating units); Citrate; Magnesium; Mn2+; Co2+; Zinc; Succinate; Formate; Oxalate; CO2; Cytosine; Cu2+; O2; Deoxycytidine; Dihydroxyacetone; D-Lactate; Deoxyribose; D-Serine; Ethanolamine; Ethanol; H2; Fe2+; D-Fructose; Reduced glutathione; D-Glucuronate; Beta-1,3/1,4-glucan (Barley, n=6, Glc beta1->3,4 Glc); Beta-1,3/1,4-glucan (Barley, n=4, Glc beta1->3,4 Glc); Glycerol 3-phosphate; Glycine betaine; Glycolate; Glycerol; Guanine; Hydrogen sulfide; Hydroquinone; Hypoxanthine; L-Isoleucine; Alpha L Arabinan; Lactose; Laminaribiose; Laminarin (n=30 repeat units, beta -1,3 glc); Maltoheptaose; D-Mannose 1-phosphate; D-Mannose; Mannotetraose; Two linked disacharide pentapeptide murein units (uncrosslinked, middle of chain); Two disacharide linked murein units, pentapeptide crosslinked tetrapeptide (A2pm->D-ala) (middle of chain); Two disacharide linked murein units, pentapeptide corsslinked tripeptide (A2pm->A2pm) (middle of chain); Three linked disacharide pentapeptide murein units (uncrosslinked, middle of chain); Three disacharide linked murein units (pentapeptide crosslinked tetrapeptide (A2pm->D-ala) tetrapeptide corsslinked tetrapeptide (A2pm->D-ala)) (middle of chain); Two disacharide linked murein units, tetrapeptide corsslinked tetrapeptide (A2pm->D-ala) (middle of chain); Three disacharide linked murein units (tetrapeptide crosslinked tetrapeptide (A2pm->D-ala) & tetrapeptide corsslinked tetrapeptide (A2pm->D-ala)) (middle of chain); Two linked disacharide pentapeptide and tetrapeptide murein units (uncrosslinked, middle of chain); Two linked disacharide tetrapeptide murein units (uncrosslinked, middle of chain); Two linked disacharide tetrapeptide and tripeptide murein units (uncrosslinked, middle of chain); Two linked disacharide pentapeptide and tripeptide murein units (uncrosslinked, middle of chain); L-Methionine; L Methionine S oxide; Undecaprenyl-diphospho-N-acetylmuramoyl-(N-acetylglucosamine)-L-ala-D-glu-meso-2,6-diaminopimeloyl-D-ala-D-ala; Undecaprenyl diphosphate; Nitrite; Nitrate; Pullulan (n=1200 repeat units, alpha-1,4 and alph-1,6 bounds); Pyruvate; Sulfate; L-Tryptophan; L-Valine; Raffinose; Spermidine; D-Ribose; Salicin; Sulfite; Sulfur; Sucrose; Thiamin; Toluene; Thiosulfate; Undecaprenyl phosphate; Uracil; Xylan (12 backbone units, 3 glcur side chain); Xylan (4 backbone units, 1 glcur side chain); Xylan (8 backbone units, 2 glcur side chain); Xylotriose; D-Xylose; Xylobiose; L-Xylulose.

Boundary reactions, cytosol, leaves the system: 5'-deoxyribose; 4-hydroxy-5-methyl-3(2H)-furanone; Lipoate (protein bound).